Pentose phosphate pathway - Streptococcus parasuis
KEGG pathway spab00030
Organism: Streptococcus parasuis (Prokaryotes > Bacteria > Bacilli > Streptococcus)
Genes are placed on KEGG's reference pathway by orthology. The organism may not use every step.
Class: Metabolism > Carbohydrate metabolism

The pentose phosphate pathway is a process of glucose turnover that produces NADPH as reducing equivalents and pentoses as essential parts of nucleotides. There are two different phases in the pathway. One is irreversible oxidative phase in which glucose-6P is converted to ribulose-5P by oxidative decarboxylation, and NADPH is generated. The other is reversible non-oxidative phase in which phosphorylated sugars are interconverted to generate xylulose-5P, ribulose-5P, and ribose-5P. Phosphoribosyl pyrophosphate (PRPP) formed from ribose-5P is an activated compound used in the biosynthesis of histidine and purine/pyrimidine nucleotides. This pathway map also shows the Entner-Doudoroff pathway where 6-P-gluconate is dehydrated and then cleaved into pyruvate and glyceraldehyde-3P.

## Pentose phosphate pathway, oxidative phase, glucose-6P => ribulose-5P (module M00006, complete in this genome)
1. beta-D-Glucose 6-phosphate => D-Glucono-1,5-lactone 6-phosphate. beta-D-Glucose 6-phosphate + NADP+ <=> D-Glucono-1,5-lactone 6-phosphate + NADPH + H+ (R02736, EC 1.1.1.363, 1.1.1.49). Catalysed by glucose-6-phosphate 1-dehydrogenase: zwf (KQ224_10950). Alternatively: beta-D-Glucose 6-phosphate + NAD+ <=> D-Glucono-1,5-lactone 6-phosphate + NADH + H+ (R10907, EC 1.1.1.363). Catalysed by glucose-6-phosphate 1-dehydrogenase: zwf.
2. D-Glucono-1,5-lactone 6-phosphate => 6-Phospho-D-gluconate. D-Glucono-1,5-lactone 6-phosphate + H2O <=> 6-Phospho-D-gluconate (R02035, EC 3.1.1.31). Catalysed by 6-phosphogluconolactonase: KQ224_10355.
3. 6-Phospho-D-gluconate => D-Ribulose 5-phosphate. 6-Phospho-D-gluconate + NADP+ <=> D-Ribulose 5-phosphate + CO2 + NADPH + H+ (R01528, EC 1.1.1.44). Catalysed by 6-phosphogluconate dehydrogenase: gndA (KQ224_04005). Alternatively: 6-Phospho-D-gluconate + NAD+ <=> D-Ribulose 5-phosphate + CO2 + NADH + H+ (R10221, EC 1.1.1.343). Catalysed by 6-phosphogluconate dehydrogenase: gndA.

## Pentose phosphate pathway (Pentose phosphate cycle) (module M00004, partly present)
1. beta-D-Glucose 6-phosphate => D-Glucono-1,5-lactone 6-phosphate. Reaction R02736 (zwf), as in step 1 of module M00006. Alternatively: Reaction R10907 (zwf), as in step 1 of module M00006.
2. D-Glucono-1,5-lactone 6-phosphate => 6-Phospho-D-gluconate. Reaction R02035 (KQ224_10355), as in step 2 of module M00006.
3. 6-Phospho-D-gluconate => D-Ribulose 5-phosphate. Reaction R01528 (gndA), as in step 3 of module M00006. Alternatively: Reaction R10221 (gndA), as in step 3 of module M00006.
4. D-Ribulose 5-phosphate <=> D-Xylulose 5-phosphate (R01529, EC 5.1.3.1). Catalysed by ribulose-phosphate 3-epimerase: rpe (KQ224_05815).
5. From the product of step 3: D-Ribulose 5-phosphate <=> D-Ribose 5-phosphate. D-Ribose 5-phosphate <=> D-Ribulose 5-phosphate (R01056, EC 5.3.1.6). Catalysed by ribose 5-phosphate isomerase A: rpiA (KQ224_02900).
6. D-Ribose 5-phosphate + D-Xylulose 5-phosphate <=> Sedoheptulose 7-phosphate + D-Glyceraldehyde 3-phosphate. Sedoheptulose 7-phosphate + D-Glyceraldehyde 3-phosphate <=> D-Ribose 5-phosphate + D-Xylulose 5-phosphate (R01641, EC 2.2.1.1). Catalysed by transketolase: tkt (KQ224_06095).
7. Sedoheptulose 7-phosphate + D-Glyceraldehyde 3-phosphate <=> D-Erythrose 4-phosphate + D-Fructose 6-phosphate. Reaction R08575. No gene is listed for this step.
8. D-Erythrose 4-phosphate + D-Xylulose 5-phosphate <=> D-Fructose 6-phosphate + D-Glyceraldehyde 3-phosphate. D-Fructose 6-phosphate + D-Glyceraldehyde 3-phosphate <=> D-Erythrose 4-phosphate + D-Xylulose 5-phosphate (R01067, EC 2.2.1.1). Catalysed by transketolase: tkt.
9. D-Fructose 6-phosphate <=> alpha-D-Glucose 6-phosphate. alpha-D-Glucose 6-phosphate <=> D-Fructose 6-phosphate (R13199, EC 5.3.1.9). Catalysed by glucose-6-phosphate isomerase: KQ224_06070.
10. alpha-D-Glucose 6-phosphate <=> beta-D-Glucose 6-phosphate (R02739, EC 5.3.1.9). Catalysed by glucose-6-phosphate isomerase: KQ224_06070.

## Formaldehyde assimilation, ribulose monophosphate pathway (module M00345, partly present)
1. D-Ribulose 5-phosphate + Formaldehyde <=> D-arabino-Hex-3-ulose 6-phosphate. Reaction R05338. No gene is listed for this step.
2. D-arabino-Hex-3-ulose 6-phosphate <=> D-Fructose 6-phosphate. Reaction R05339. No gene is listed for this step.
3. D-Fructose 6-phosphate => D-Fructose 1,6-bisphosphate. ATP + D-Fructose 6-phosphate <=> ADP + D-Fructose 1,6-bisphosphate (R00756, EC 2.7.1.11). Catalysed by 6-phosphofructokinase 1: pfkA (KQ224_02740).
4. D-Fructose 1,6-bisphosphate <=> D-Glyceraldehyde 3-phosphate. D-Fructose 1,6-bisphosphate <=> Glycerone phosphate + D-Glyceraldehyde 3-phosphate (R01068, EC 4.1.2.13). Catalysed by fructose-bisphosphate aldolase, class II: KQ224_04680.

## Further reactions
  D-Ribose 5-phosphate <=> 5-Phospho-alpha-D-ribose 1-diphosphate. ATP + D-Ribose 5-phosphate <=> AMP + 5-Phospho-alpha-D-ribose 1-diphosphate (R01049, EC 2.7.6.1). Catalysed by ribose-phosphate pyrophosphokinase: KQ224_01485, KQ224_06580.
  D-Glyceraldehyde 3-phosphate => 3-Phospho-D-glycerate. D-Glyceraldehyde 3-phosphate + NADP+ + H2O <=> 3-Phospho-D-glycerate + NADPH + H+ (R01058, EC 1.2.1.9). Catalysed by glyceraldehyde-3-phosphate dehydrogenase (NADP+): KQ224_10910.
  alpha-D-Glucose 6-phosphate <=> beta-D-Fructose 6-phosphate (R02740, EC 5.3.1.9). Catalysed by glucose-6-phosphate isomerase: KQ224_06070.
  alpha-D-Ribose 1-phosphate <=> D-Ribose 5-phosphate (R01057, EC 5.4.2.2, 5.4.2.7). Catalysed by phosphoglucomutase: KQ224_01970; phosphopentomutase: KQ224_02895.
  2-Deoxy-D-ribose 1-phosphate <=> 2-Deoxy-D-ribose 5-phosphate (R02749, EC 5.4.2.7). Catalysed by phosphopentomutase: KQ224_02895.
  2-Deoxy-D-ribose 5-phosphate <=> D-Glyceraldehyde 3-phosphate. 2-Deoxy-D-ribose 5-phosphate <=> D-Glyceraldehyde 3-phosphate + Acetaldehyde (R01066, EC 4.1.2.4). Catalysed by deoxyribose-phosphate aldolase: deoC (KQ224_01560).

## Modules complete in this genome
  PRPP biosynthesis, ribose-5P => PRPP (M00005)
  Pentose phosphate pathway, oxidative phase, glucose-6P => ribulose-5P (M00006)
